Lysosome - Uncinocarpus reesii
KEGG pathway ure04142
Organism: Uncinocarpus reesii (Eukaryotes > Fungi > Ascomycetes > Eurotiomycetes)
Genes are placed on KEGG's reference pathway by orthology. The organism may not use every step.
Class: Cellular Processes > Transport and catabolism

[Genes]
UREG_04750: clathrin heavy chain [K04646]
UREG_02636: similar to alpha-adaptin C [K11824]
UREG_01604: hypothetical protein [K11825]
UREG_04227: AP-2 complex subunit mu [K11826]
UREG_07194: AP-2 complex subunit sigma [K11827]
UREG_07814: hypothetical protein [K12396]
UREG_05184: hypothetical protein [K12397]
UREG_00561: hypothetical protein [K12398]
UREG_02077: hypothetical protein [K10089]
UREG_02085: AP-1 complex subunit gamma-1 [K12391]
UREG_07595: oxidation resistance protein 1 [K12392]
UREG_03826: AP-1 complex subunit mu-1 [K12393]
UREG_00236: AP-1 complex subunit theta-1 [K12394]
UREG_01958: hypothetical protein [K12404]
UREG_05782: vacuolar protein sorting 29 [K18467]
UREG_07368: Vps35p protein [K18468]
UREG_05357: vacuolar protein sorting 26 [K18466]
UREG_05058: GTP-binding protein ypt7 [K07897; EC 3.6.5.2]
UREG_03969: V-type ATPase, A subunit [K02145; EC 7.1.2.2]
UREG_06480: V-type ATPase, B subunit [K02147]
UREG_05929: hypothetical protein [K02148]
UREG_05247: V-type ATPase, D subunit [K02149]
UREG_04513: vacuolar ATP synthase subunit E [K02150]
UREG_02449: V-type ATPase, F subunit [K02151]
UREG_02118: V-type ATPase, G subunit [K02152]
UREG_03394: hypothetical protein [K02144]
UREG_05285: vacuolar ATP synthase 98 kDa subunit [K02154]
UREG_04557: vacuolar ATP synthase subunit c [K02155]
UREG_07304: ATP synthase [K02146]
UREG_07222: hypothetical protein [K24155]
UREG_04711: hypothetical protein [K08515]
UREG_01067: hypothetical protein [K07955]
UREG_04652: hypothetical protein [K20179]
UREG_05030: hypothetical protein [K20180]
UREG_04349: similar to DigA protein [K20181]
UREG_01838: similar to vacuolar sorting protein [K20182]
UREG_06272: similar to AvaB protein [K20183]
UREG_07469: hypothetical protein [K20184]
UREG_01609: phosphatidylinositol 3-kinase tor2 [K07203; EC 2.7.11.1]
UREG_05516: WD-repeat protein mip1 [K07204]
UREG_05786: hypothetical protein [K08266]
UREG_01837: hypothetical protein [K11137]
UREG_00761: hypothetical protein [K20403]
UREG_03783: hypothetical protein [K16185]
UREG_02904: GTP-binding protein GTR2 [K16186]
UREG_04851: hypothetical protein [K22913; EC 3.1.3.-]
UREG_02320: hypothetical protein [K00921; EC 2.7.1.150]
UREG_01311: hypothetical protein [K12385]
UREG_05306: hypothetical protein [K19525]
UREG_07567: hypothetical protein [K20456]
UREG_06925: OSBPL2 protein [K20463]
UREG_03286: hypothetical protein [K15014]
UREG_04743: hypothetical protein [K14209]
UREG_06719: hypothetical protein [K12386]
UREG_03020: carboxypeptidase Y [K13289; EC 3.4.16.5]
UREG_06044: carboxypeptidase Y [K13289; EC 3.4.16.5]
UREG_00260: similar to tripeptidyl peptidase A [K01279; EC 3.4.14.9]
UREG_01816: hypothetical protein [K01279; EC 3.4.14.9]
UREG_02074: similar to fuSed3 protease [K01279; EC 3.4.14.9]
UREG_01047: similar to N-acetyl-beta-glucosaminidase [K12373; EC 3.2.1.52]
UREG_04484: hypothetical protein [K12373; EC 3.2.1.52]
UREG_06574: beta-hexosaminidase [K12373; EC 3.2.1.52]
UREG_07580: hypothetical protein [K01192; EC 3.2.1.25]
UREG_04509: hypothetical protein [K01137; EC 3.1.6.14]
UREG_07890: similar to arylsulfatase [K01137; EC 3.1.6.14]
UREG_03737: similar to triglyceride lipase-cholesterol esterase [K01052; EC 3.1.1.13]
UREG_00211: hypothetical protein [K01074; EC 3.1.2.22]
